# Naphthalene degradation - Niallia taxi
KEGG pathway ntx00626
Organism: Niallia taxi (Prokaryotes > Bacteria > Bacilli > Niallia)
Derived from the reference map by orthology, which does not show that the pathway is active here.
Class: Metabolism > Xenobiotics biodegradation and metabolism

Reactions:
  1-Hydroxymethylnaphthalene => 1-Naphthaldehyde. 1-Hydroxymethylnaphthalene + NAD+ <=> 1-Naphthaldehyde + NADH + H+ (R06917, EC 1.1.1.1). Catalysed by S-(hydroxymethyl)glutathione dehydrogenase / alcohol dehydrogenase: NQZ71_13455, NQZ71_22490; acetaldehyde dehydrogenase / alcohol dehydrogenase: adhE (NQZ71_05055).
  (2-Naphthyl)methanol => 2-Naphthaldehyde. (2-Naphthyl)methanol + NAD+ <=> 2-Naphthaldehyde + NADH + H+ (R06927, EC 1.1.1.1). Catalysed by S-(hydroxymethyl)glutathione dehydrogenase / alcohol dehydrogenase: NQZ71_13455, NQZ71_22490; acetaldehyde dehydrogenase / alcohol dehydrogenase: adhE.

Compounds on the reference map, across all species:
Catechol; Succinyl-CoA; 2,5-Dihydroxybenzoate; Salicylate; Naphthalene; (2-Naphthyl)methanol; 2,3-Dihydroxytoluene; Naphthalene-1,2-diol; 1-Hydroxy-2-naphthoate; cis-1,2-Dihydronaphthalene-1,2-diol; Salicylaldehyde; trans-o-Hydroxybenzylidenepyruvate; 2-Hydroxychromene-2-carboxylate; 4-Methylcatechol; 1-Methylnaphthalene; cis-1,2-Dihydroxy-1,2-dihydro-8-methylnaphthalene; 1,2-Dihydroxy-8-methylnaphthalene; 2-Hydroxy-8-methylchromene-2-carboxylate; 2-Hydroxy-3-methylbenzalpyruvate; 3-Methylsalicylaldehyde; 3-Methylsalicylate; 1-Hydroxymethylnaphthalene; 1-Naphthaldehyde; 1-Naphthoic acid; cis-1,2-Dihydroxy-1,2-dihydro-8-carboxynaphthalene; 1,2-Dihydroxy-8-carboxynaphthalene; 2-Carboxy-2-hydroxy-8-carboxychromene; 2-Hydroxy-3-carboxybenzalpyruvate; 3-Formylsalicylic acid; 2-Hydroxyisophthalic acid; 2-Methylnaphthalene; 2-Naphthaldehyde; 4-Formylsalicylic acid; 2-Naphthoic acid; cis-1,2-Dihydroxy-1,2-dihydro-7-methylnaphthalene; 4-Methylsalicylate; cis-1,2-Dihydroxy-1,2-dihydro-7-hydroxymethylnaphthalene; 1,2-Dihydroxy-7-hydroxymethylnaphthalene; 2-Hydroxy-7-hydroxymethylchromene-2-carboxylate; 2-Hydroxy-4-hydroxymethylbenzalpyruvate; 4-Hydroxymethylsalicylaldehyde; 4-Hydroxymethylsalicylate; 4-Hydroxymethylcatechol; 5,6,7,8-Tetrahydro-2-naphthoic acid; cis-2-Carboxycyclohexyl-acetic acid; Decahydro-2-naphthoic acid; Tetralin; 2-Naphtylmethylsuccinic acid; Naphthyl-2-methyl-succinyl-CoA; Naphthyl-2-methylene-succinyl-CoA; Naphthyl-2-hydroxymethyl-succinyl CoA; Naphthyl-2-oxomethyl-succinyl-CoA; 2-Naphthoyl-CoA; 1,6-Naphthalenedisulfonic acid; 2,6-Naphthalenedisulfonic acid; 1,2-Dihydroxynaphthalene-6-sulfonate; (Z)-4-(2-Hydroxy-5-sulfonatophenyl)-2-oxo-3-butenoate; 5-Sulfosalicylate; 1-Naphthalenesulfonic acid; 2-Naphthalenesulfonic acid

Related pathways:
  Tyrosine metabolism; Benzoate degradation; Xylene degradation
